Amino acid metabolism > amino acid degradation > cysteine > sulfur dioxygenase
Spirodela polyrhiza, MapMan bin assignment (MapMan store resource 545)

Identifier: 4.6.6.2
Parent bin: Amino acid metabolism > amino acid degradation > cysteine

Genes assigned to this bin (1):
- spipo19g0037600
